Tetrahydrofolate interconversion in Dichomitus squalens

Class: One-carbon metabolism. Proteins placed by automatic annotation (unreviewed entries).

Member: glycine hydroxymethyltransferase (EC 2.1.2.1). Genes: BD310DRAFT_1039851 (A0A4V2K7T7)
  (6R)-5,10-methylene-5,6,7,8-tetrahydrofolate + glycine + H2O = (6S)-5,6,7,8-tetrahydrofolate + L-serine [RHEA:15481]
Member: formate--tetrahydrofolate ligase (EC 6.3.4.3). Genes: BD310DRAFT_943158 (A0A4V6MX01)
  (6S)-5,6,7,8-tetrahydrofolate + formate + ATP = (6R)-10-formyltetrahydrofolate + ADP + phosphate [RHEA:20221]
Other members. Genes: BD310DRAFT_821105 (A0A4Q9P4B1), BD310DRAFT_911372 (A0A4V2K5Y8)
